MapMan bin: Cell cycle organisation > mitosis and meiosis > meiotic recombination > DNA strand exchange > RPA presynaptic filament assembly factor complex > component RPA1
Species: Olea europaea
Database: MapMan bin assignment (PLAZA 5.0)
Identifier: 13.3.5.4.4.1
Parent bin: Cell cycle organisation > mitosis and meiosis > meiotic recombination > DNA strand exchange > RPA presynaptic filament assembly factor complex

Genes assigned to this bin (3):
- Oeu044875.1
- Oeu017324.1
- Oeu042211.1
